Organism: Raphanus sativus
Source: PlantRegMap
Method: promoter motif matches that lie in conserved elements or pass the FunTFBS conservation filter

Targets with a functional binding site (FunTFBS) (54):
Rsa1.0_00001.1_g00035.1, Rsa1.0_00008.1_g00018.1, Rsa1.0_00014.1_g00022.1, Rsa1.0_00014.1_g00023.1, Rsa1.0_00015.1_g00082.1, Rsa1.0_00016.1_g00056.1, Rsa1.0_00016.1_g00067.1, Rsa1.0_00026.1_g00043.1, Rsa1.0_00037.1_g00033.1, Rsa1.0_00068.1_g00019.1, Rsa1.0_00087.1_g00077.1, Rsa1.0_00090.1_g00027.1, Rsa1.0_00090.1_g00028.1, Rsa1.0_00101.1_g00048.1, Rsa1.0_00101.1_g00049.1, Rsa1.0_00126.1_g00016.1, Rsa1.0_00159.1_g00016.1, Rsa1.0_00161.1_g00008.1, Rsa1.0_00161.1_g00009.1, Rsa1.0_00176.1_g00025.1, Rsa1.0_00251.1_g00020.1, Rsa1.0_00299.1_g00008.1, Rsa1.0_00301.1_g00042.1, Rsa1.0_00324.1_g00004.1, Rsa1.0_00361.1_g00009.1,
Rsa1.0_00381.1_g00018.1, Rsa1.0_00654.1_g00007.1, Rsa1.0_00720.1_g00006.1, Rsa1.0_00744.1_g00019.1, Rsa1.0_00801.1_g00003.1, Rsa1.0_00811.1_g00001.1, Rsa1.0_00934.1_g00009.1, Rsa1.0_01059.1_g00006.1, Rsa1.0_01171.1_g00002.1, Rsa1.0_01185.1_g00009.1, Rsa1.0_01214.1_g00003.1, Rsa1.0_01348.1_g00002.1, Rsa1.0_01651.1_g00001.1, Rsa1.0_01926.1_g00003.1, Rsa1.0_01926.1_g00004.1, Rsa1.0_02536.1_g00002.1, Rsa1.0_02854.1_g00003.1, Rsa1.0_02854.1_g00004.1, Rsa1.0_02888.1_g00006.1, Rsa1.0_02996.1_g00004.1, Rsa1.0_03050.1_g00003.1, Rsa1.0_03433.1_g00004.1, Rsa1.0_03576.1_g00004.1, Rsa1.0_03735.1_g00002.1, Rsa1.0_04876.1_g00002.1,
Rsa1.0_05013.1_g00002.1, Rsa1.0_05189.1_g00001.1, Rsa1.0_05267.1_g00003.1, Rsa1.0_05867.1_g00003.1

Targets with a motif in a conserved element (420):
Rsa1.0_00453.1_g00017.1, Rsa1.0_01610.1_g00002.1, Rsa1.0_01322.1_g00003.1, Rsa1.0_00714.1_g00005.1, Rsa1.0_00051.1_g00016.1, Rsa1.0_02673.1_g00007.1, Rsa1.0_00347.1_g00005.1, Rsa1.0_01749.1_g00001.1, Rsa1.0_05594.1_g00002.1, Rsa1.0_00080.1_g00003.1, Rsa1.0_04249.1_g00005.1, Rsa1.0_01789.1_g00007.1, Rsa1.0_00131.1_g00071.1, Rsa1.0_02070.1_g00008.1, Rsa1.0_01668.1_g00008.1, Rsa1.0_00030.1_g00057.1, Rsa1.0_00642.1_g00006.1, Rsa1.0_04576.1_g00002.1, Rsa1.0_00131.1_g00072.1, Rsa1.0_00188.1_g00001.1, Rsa1.0_01569.1_g00006.1, Rsa1.0_02471.1_g00003.1, Rsa1.0_00123.1_g00060.1, Rsa1.0_04161.1_g00005.1, Rsa1.0_00406.1_g00012.1,
Rsa1.0_01555.1_g00003.1, Rsa1.0_02030.1_g00008.1, Rsa1.0_00779.1_g00006.1, Rsa1.0_00380.1_g00021.1, Rsa1.0_01129.1_g00005.1, Rsa1.0_00628.1_g00010.1, Rsa1.0_00129.1_g00024.1, Rsa1.0_02668.1_g00003.1, Rsa1.0_04288.1_g00003.1, Rsa1.0_02326.1_g00005.1, Rsa1.0_04533.1_g00001.1, Rsa1.0_02365.1_g00007.1, Rsa1.0_04197.1_g00005.1, Rsa1.0_00280.1_g00017.1, Rsa1.0_01048.1_g00008.1, Rsa1.0_00199.1_g00008.1, Rsa1.0_00071.1_g00033.1, Rsa1.0_00087.1_g00025.1, Rsa1.0_03043.1_g00002.1, Rsa1.0_00123.1_g00050.1, Rsa1.0_01104.1_g00015.1, Rsa1.0_00092.1_g00085.1, Rsa1.0_03352.1_g00006.1, Rsa1.0_00310.1_g00015.1, Rsa1.0_05603.1_g00003.1,
Rsa1.0_07996.1_g00003.1, Rsa1.0_00863.1_g00015.1, Rsa1.0_01625.1_g00006.1, Rsa1.0_01556.1_g00002.1, Rsa1.0_06978.1_g00001.1, Rsa1.0_02558.1_g00002.1, Rsa1.0_00573.1_g00005.1, Rsa1.0_01406.1_g00005.1, Rsa1.0_00371.1_g00005.1, Rsa1.0_00826.1_g00016.1, Rsa1.0_02856.1_g00004.1, Rsa1.0_05858.1_g00002.1, Rsa1.0_00211.1_g00034.1, Rsa1.0_03208.1_g00002.1, Rsa1.0_00162.1_g00005.1, Rsa1.0_03624.1_g00004.1, Rsa1.0_00269.1_g00020.1, Rsa1.0_00872.1_g00007.1, Rsa1.0_00079.1_g00038.1, Rsa1.0_03249.1_g00008.1, Rsa1.0_00439.1_g00016.1, Rsa1.0_04756.1_g00002.1, Rsa1.0_00190.1_g00028.1, Rsa1.0_00182.1_g00016.1, Rsa1.0_03567.1_g00005.1,
Rsa1.0_02544.1_g00004.1, Rsa1.0_01500.1_g00002.1, Rsa1.0_00190.1_g00033.1, Rsa1.0_00078.1_g00005.1, Rsa1.0_01007.1_g00009.1, Rsa1.0_00453.1_g00013.1, Rsa1.0_01717.1_g00007.1, Rsa1.0_00196.1_g00006.1, Rsa1.0_00088.1_g00002.1, Rsa1.0_00252.1_g00009.1, Rsa1.0_04070.1_g00001.1, Rsa1.0_01350.1_g00001.1, Rsa1.0_00346.1_g00010.1, Rsa1.0_05144.1_g00001.1, Rsa1.0_02575.1_g00002.1, Rsa1.0_02305.1_g00006.1, Rsa1.0_01878.1_g00002.1, Rsa1.0_00184.1_g00021.1, Rsa1.0_04568.1_g00001.1, Rsa1.0_02074.1_g00005.1, Rsa1.0_01400.1_g00008.1, Rsa1.0_02041.1_g00010.1, Rsa1.0_01832.1_g00008.1, Rsa1.0_01832.1_g00007.1, Rsa1.0_00347.1_g00006.1,
Rsa1.0_00092.1_g00084.1, Rsa1.0_00195.1_g00003.1, Rsa1.0_00039.1_g00031.1, Rsa1.0_04055.1_g00002.1, Rsa1.0_01076.1_g00010.1, Rsa1.0_01975.1_g00011.1, Rsa1.0_00322.1_g00005.1, Rsa1.0_00778.1_g00012.1, Rsa1.0_02592.1_g00003.1, Rsa1.0_03337.1_g00004.1, Rsa1.0_02083.1_g00005.1, Rsa1.0_04159.1_g00003.1, Rsa1.0_00048.1_g00012.1, Rsa1.0_00093.1_g00033.1, Rsa1.0_01474.1_g00007.1, Rsa1.0_02074.1_g00006.1, Rsa1.0_00676.1_g00001.1, Rsa1.0_00064.1_g00002.1, Rsa1.0_00143.1_g00007.1, Rsa1.0_03727.1_g00003.1, Rsa1.0_00046.1_g00011.1, Rsa1.0_02552.1_g00004.1, Rsa1.0_00101.1_g00024.1, Rsa1.0_00531.1_g00008.1, Rsa1.0_00055.1_g00060.1,
Rsa1.0_00322.1_g00015.1, Rsa1.0_00417.1_g00035.1, Rsa1.0_00145.1_g00031.1, Rsa1.0_00325.1_g00002.1, Rsa1.0_01637.1_g00003.1, Rsa1.0_01402.1_g00007.1, Rsa1.0_00014.1_g00009.1, Rsa1.0_00944.1_g00007.1, Rsa1.0_00878.1_g00020.1, Rsa1.0_00251.1_g00042.1, Rsa1.0_00416.1_g00004.1, Rsa1.0_02580.1_g00005.1, Rsa1.0_00213.1_g00006.1, Rsa1.0_04201.1_g00002.1, Rsa1.0_00990.1_g00004.1, Rsa1.0_00171.1_g00017.1, Rsa1.0_01772.1_g00003.1, Rsa1.0_02186.1_g00005.1, Rsa1.0_00013.1_g00012.1, Rsa1.0_04126.1_g00003.1, Rsa1.0_00198.1_g00030.1, Rsa1.0_05161.1_g00002.1, Rsa1.0_00144.1_g00008.1, Rsa1.0_00792.1_g00011.1, Rsa1.0_00071.1_g00057.1,
Rsa1.0_00954.1_g00006.1, Rsa1.0_02929.1_g00007.1, Rsa1.0_00974.1_g00010.1, Rsa1.0_00905.1_g00012.1, Rsa1.0_06549.1_g00001.1, Rsa1.0_03634.1_g00007.1, Rsa1.0_05603.1_g00002.1, Rsa1.0_01446.1_g00005.1, Rsa1.0_00040.1_g00020.1, Rsa1.0_00064.1_g00040.1, Rsa1.0_02813.1_g00004.1, Rsa1.0_00193.1_g00029.1, Rsa1.0_01937.1_g00004.1, Rsa1.0_00582.1_g00006.1, Rsa1.0_02201.1_g00006.1, Rsa1.0_02467.1_g00005.1, Rsa1.0_02798.1_g00003.1, Rsa1.0_02792.1_g00002.1, Rsa1.0_00064.1_g00011.1, Rsa1.0_01217.1_g00004.1, Rsa1.0_02184.1_g00003.1, Rsa1.0_01376.1_g00011.1, Rsa1.0_00344.1_g00006.1, Rsa1.0_00157.1_g00048.1, Rsa1.0_00980.1_g00010.1,
Rsa1.0_05943.1_g00002.1, Rsa1.0_01369.1_g00002.1, Rsa1.0_00151.1_g00020.1, Rsa1.0_00018.1_g00049.1, Rsa1.0_01078.1_g00011.1, Rsa1.0_00991.1_g00007.1, Rsa1.0_00123.1_g00004.1, Rsa1.0_00709.1_g00011.1, Rsa1.0_06430.1_g00002.1, Rsa1.0_01417.1_g00005.1, Rsa1.0_00796.1_g00001.1, Rsa1.0_01047.1_g00002.1, Rsa1.0_00040.1_g00059.1, Rsa1.0_00125.1_g00015.1, Rsa1.0_03168.1_g00005.1, Rsa1.0_00087.1_g00095.1, Rsa1.0_05699.1_g00001.1, Rsa1.0_00236.1_g00019.1, Rsa1.0_00604.1_g00009.1, Rsa1.0_00562.1_g00010.1, Rsa1.0_00055.1_g00061.1, Rsa1.0_04201.1_g00001.1, Rsa1.0_00699.1_g00003.1, Rsa1.0_01376.1_g00009.1, Rsa1.0_00087.1_g00094.1,
Rsa1.0_00736.1_g00012.1, Rsa1.0_02289.1_g00006.1, Rsa1.0_00425.1_g00021.1, Rsa1.0_00079.1_g00046.1, Rsa1.0_04863.1_g00003.1, Rsa1.0_00817.1_g00008.1, Rsa1.0_00844.1_g00006.1, Rsa1.0_00273.1_g00009.1, Rsa1.0_02658.1_g00001.1, Rsa1.0_00170.1_g00023.1, Rsa1.0_01585.1_g00001.1, Rsa1.0_01472.1_g00008.1, Rsa1.0_00431.1_g00001.1, Rsa1.0_00074.1_g00004.1, Rsa1.0_01326.1_g00009.1, Rsa1.0_00677.1_g00009.1, Rsa1.0_01076.1_g00009.1, Rsa1.0_00445.1_g00009.1, Rsa1.0_01356.1_g00010.1, Rsa1.0_02181.1_g00004.1, Rsa1.0_01957.1_g00008.1, Rsa1.0_02089.1_g00009.1, Rsa1.0_00108.1_g00081.1, Rsa1.0_00569.1_g00013.1, Rsa1.0_00264.1_g00014.1,
Rsa1.0_00198.1_g00029.1, Rsa1.0_00712.1_g00002.1, Rsa1.0_00720.1_g00014.1, Rsa1.0_00251.1_g00017.1, Rsa1.0_00048.1_g00011.1, Rsa1.0_00413.1_g00004.1, Rsa1.0_02373.1_g00005.1, Rsa1.0_00380.1_g00005.1, Rsa1.0_07996.1_g00004.1, Rsa1.0_00010.1_g00010.1, Rsa1.0_01245.1_g00003.1, Rsa1.0_03019.1_g00002.1, Rsa1.0_04005.1_g00003.1, Rsa1.0_02224.1_g00001.1, Rsa1.0_00454.1_g00012.1, Rsa1.0_02165.1_g00002.1, Rsa1.0_00589.1_g00031.1, Rsa1.0_02817.1_g00004.1, Rsa1.0_00427.1_g00014.1, Rsa1.0_04576.1_g00001.1, Rsa1.0_00336.1_g00002.1, Rsa1.0_00911.1_g00009.1, Rsa1.0_00398.1_g00015.1, Rsa1.0_03976.1_g00002.1, Rsa1.0_00111.1_g00055.1,
Rsa1.0_00067.1_g00003.1, Rsa1.0_05999.1_g00001.1, Rsa1.0_00084.1_g00013.1, Rsa1.0_00155.1_g00010.1, Rsa1.0_06242.1_g00002.1, Rsa1.0_00253.1_g00031.1, Rsa1.0_00793.1_g00012.1, Rsa1.0_00543.1_g00017.1, Rsa1.0_01899.1_g00003.1, Rsa1.0_00044.1_g00050.1, Rsa1.0_00078.1_g00015.1, Rsa1.0_03342.1_g00004.1, Rsa1.0_00399.1_g00018.1, Rsa1.0_02605.1_g00001.1, Rsa1.0_01983.1_g00007.1, Rsa1.0_00369.1_g00005.1, Rsa1.0_00168.1_g00019.1, Rsa1.0_00698.1_g00009.1, Rsa1.0_04223.1_g00004.1, Rsa1.0_00387.1_g00001.1, Rsa1.0_03188.1_g00002.1, Rsa1.0_02943.1_g00003.1, Rsa1.0_02929.1_g00008.1, Rsa1.0_02707.1_g00003.1, Rsa1.0_00040.1_g00003.1,
Rsa1.0_00817.1_g00009.1, Rsa1.0_01873.1_g00001.1, Rsa1.0_01965.1_g00006.1, Rsa1.0_01844.1_g00003.1, Rsa1.0_02280.1_g00010.1, Rsa1.0_00413.1_g00002.1, Rsa1.0_00747.1_g00003.1, Rsa1.0_00604.1_g00010.1, Rsa1.0_01457.1_g00003.1, Rsa1.0_01019.1_g00001.1, Rsa1.0_00383.1_g00015.1, Rsa1.0_14183.1_g00001.1, Rsa1.0_00476.1_g00034.1, Rsa1.0_02858.1_g00007.1, Rsa1.0_03540.1_g00001.1, Rsa1.0_01113.1_g00003.1, Rsa1.0_00746.1_g00009.1, Rsa1.0_01016.1_g00014.1, Rsa1.0_00005.1_g00035.1, Rsa1.0_02881.1_g00003.1, Rsa1.0_02398.1_g00006.1, Rsa1.0_02984.1_g00003.1, Rsa1.0_02538.1_g00001.1, Rsa1.0_03474.1_g00001.1, Rsa1.0_01724.1_g00006.1,
Rsa1.0_00816.1_g00016.1, Rsa1.0_00082.1_g00004.1, Rsa1.0_00021.1_g00014.1, Rsa1.0_00151.1_g00021.1, Rsa1.0_00382.1_g00030.1, Rsa1.0_01844.1_g00004.1, Rsa1.0_01376.1_g00012.1, Rsa1.0_00472.1_g00016.1, Rsa1.0_01126.1_g00012.1, Rsa1.0_00273.1_g00042.1, Rsa1.0_01144.1_g00005.1, Rsa1.0_00212.1_g00005.1, Rsa1.0_00596.1_g00005.1, Rsa1.0_00211.1_g00029.1, Rsa1.0_00736.1_g00013.1, Rsa1.0_01469.1_g00004.1, Rsa1.0_01941.1_g00003.1, Rsa1.0_00039.1_g00055.1, Rsa1.0_00627.1_g00008.1, Rsa1.0_02975.1_g00001.1, Rsa1.0_00915.1_g00012.1, Rsa1.0_04123.1_g00004.1, Rsa1.0_00829.1_g00003.1, Rsa1.0_00119.1_g00060.1, Rsa1.0_00218.1_g00011.1,
Rsa1.0_00058.1_g00026.1, Rsa1.0_00417.1_g00034.1, Rsa1.0_03309.1_g00003.1, Rsa1.0_00178.1_g00028.1, Rsa1.0_01080.1_g00003.1, Rsa1.0_00886.1_g00007.1, Rsa1.0_00088.1_g00024.1, Rsa1.0_02246.1_g00005.1, Rsa1.0_00821.1_g00004.1, Rsa1.0_03463.1_g00005.1, Rsa1.0_02914.1_g00002.1, Rsa1.0_00273.1_g00034.1, Rsa1.0_00034.1_g00043.1, Rsa1.0_01080.1_g00007.1, Rsa1.0_00890.1_g00010.1, Rsa1.0_00159.1_g00011.1, Rsa1.0_01916.1_g00008.1, Rsa1.0_04691.1_g00002.1, Rsa1.0_01318.1_g00006.1, Rsa1.0_00542.1_g00001.1, Rsa1.0_00423.1_g00005.1, Rsa1.0_01058.1_g00010.1, Rsa1.0_04478.1_g00001.1, Rsa1.0_03940.1_g00003.1, Rsa1.0_00384.1_g00006.1,
Rsa1.0_00821.1_g00010.1, Rsa1.0_00890.1_g00011.1, Rsa1.0_03034.1_g00003.1, Rsa1.0_04010.1_g00001.1, Rsa1.0_04400.1_g00002.1, Rsa1.0_01543.1_g00001.1, Rsa1.0_00035.1_g00009.1, Rsa1.0_03010.1_g00004.1, Rsa1.0_00502.1_g00010.1, Rsa1.0_00171.1_g00012.1, Rsa1.0_00248.1_g00008.1, Rsa1.0_01225.1_g00006.1, Rsa1.0_00833.1_g00009.1, Rsa1.0_00245.1_g00017.1, Rsa1.0_00670.1_g00003.1, Rsa1.0_00040.1_g00019.1, Rsa1.0_00291.1_g00008.1, Rsa1.0_00078.1_g00006.1, Rsa1.0_00916.1_g00006.1, Rsa1.0_03713.1_g00003.1, Rsa1.0_00037.1_g00035.1, Rsa1.0_00531.1_g00014.1, Rsa1.0_00380.1_g00022.1, Rsa1.0_01157.1_g00009.1, Rsa1.0_01114.1_g00004.1,
Rsa1.0_02925.1_g00002.1, Rsa1.0_02901.1_g00006.1, Rsa1.0_01546.1_g00005.1, Rsa1.0_02949.1_g00001.1, Rsa1.0_00271.1_g00011.1, Rsa1.0_02592.1_g00002.1, Rsa1.0_01632.1_g00014.1, Rsa1.0_00269.1_g00010.1, Rsa1.0_00623.1_g00010.1, Rsa1.0_00082.1_g00037.1, Rsa1.0_02586.1_g00004.1, Rsa1.0_06807.1_g00003.1, Rsa1.0_00837.1_g00011.1, Rsa1.0_03342.1_g00005.1, Rsa1.0_00331.1_g00013.1, Rsa1.0_01679.1_g00007.1, Rsa1.0_01983.1_g00005.1, Rsa1.0_01478.1_g00002.1, Rsa1.0_00104.1_g00039.1, Rsa1.0_00441.1_g00006.1, Rsa1.0_00045.1_g00001.1, Rsa1.0_01620.1_g00001.1, Rsa1.0_02605.1_g00009.1, Rsa1.0_00273.1_g00039.1, Rsa1.0_01506.1_g00003.1,
Rsa1.0_01960.1_g00007.1, Rsa1.0_01545.1_g00008.1, Rsa1.0_02400.1_g00003.1, Rsa1.0_01883.1_g00002.1, Rsa1.0_00104.1_g00038.1, Rsa1.0_01300.1_g00010.1, Rsa1.0_01078.1_g00010.1, Rsa1.0_00055.1_g00043.1, Rsa1.0_01478.1_g00001.1, Rsa1.0_00512.1_g00017.1, Rsa1.0_02184.1_g00002.1, Rsa1.0_00026.1_g00039.1, Rsa1.0_00506.1_g00003.1, Rsa1.0_03382.1_g00004.1, Rsa1.0_01790.1_g00003.1, Rsa1.0_00916.1_g00005.1, Rsa1.0_00606.1_g00012.1, Rsa1.0_00088.1_g00001.1, Rsa1.0_00020.1_g00036.1, Rsa1.0_00406.1_g00013.1

Regulon: Rsa1.0_05396.1_g00002.1 targets
